One subsystem of EMBL GEMs Actinomadura meyerae DSM 44715, a genome-scale metabolic model of Actinomadura meyerae DSM 44715: 8 reactions and 8 genes.
The model file names no subsystems; reactions are grouped by the subsystem or pathway that their identifiers have in BiGG, VMH, KEGG or MetaCyc, so a group may be only a fragment of its pathway.

1. Benzyl alcohol dehydrogenase, EC 1.1.1.90
   Nicotinamide adenine dinucleotide + Benzyl alcohol <-> H+ + Nicotinamide adenine dinucleotide - reduced + Benzaldehyde  (cytosol)
   Genes: WP_089328435.1

2. Benzaldehyde dehydrogenase, EC 1.2.1.29
   H2O + Nicotinamide adenine dinucleotide + Benzaldehyde -> 2 H+ + Nicotinamide adenine dinucleotide - reduced + Benzoate  (cytosol)
   Genes: WP_089327759.1 or WP_089327760.1

3. Benzoate CoA ligase, EC 6.2.1.25
   ATP + Coenzyme A + 4 H+ + Benzoate -> AMP + Diphosphate + Benzoyl-CoA  (cytosol)
   Genes: WP_089328258.1

4. Succinyl:benzoate CoA transferase
   4 H+ + Succinyl-CoA + Benzoate <-> Succinate + Benzoyl-CoA  (cytosol)
   Genes: WP_089328493.1

5. Succinyl:4-hydroxybenzoate CoA transferase
   4-Hydroxybenzoate + Succinyl-CoA <-> Succinate + 4 hydroxybenoyl CoA  (cytosol)
   Genes: WP_089328493.1

6. 4-hydroxybenzoylCoA reducatse
   6 H+ + 4 hydroxybenoyl CoA + Ferredoxin (reduced form 4:2) -> H2O + Benzoyl-CoA + Ferredoxin (oxidized form 4:2)  (cytosol)
   Genes: WP_089328153.1 and WP_089329652.1 and WP_089330055.1

7. VNDH 2, EC 1.2.1.64
   H2O + Nicotinamide adenine dinucleotide + 4-Hydroxybenzaldehyde -> 4-Hydroxybenzoate + 2 H+ + Nicotinamide adenine dinucleotide - reduced  (cytosol)
   Genes: WP_089327760.1

8. 4-hydroxybenzoate--coenzyme A ligase, EC 6.2.1.27
   4-Hydroxybenzoate + ATP + Coenzyme A -> AMP + Diphosphate + 4 hydroxybenoyl CoA  (cytosol)
   Genes: WP_089328258.1

Genes: WP_089328153.1, WP_089329652.1, WP_089330055.1, WP_089328258.1, WP_089328435.1, WP_089327759.1, WP_089327760.1, WP_089328493.1

Subsystem: Aromatic Compound degradation